Organism: Mus musculus (translated from human by orthology)
Evidence: text mining, prediction, high-throughput screens or automatic expansion of pathway diagrams; not curated as such by hand

Text-mined or predicted regulation:
1. Hif1a (Hypoxia-inducible factor 1-alpha) regulates transcription of [this gene product] [HTRIdb, PAZAR, DoRothEA confidence D; PMID 19828020]
2. Transcription factors without a cited paper, each regulates transcription of [this gene product]: Ar, Rara [RegNetwork, TRED, DoRothEA confidence D]; Ctcf, E2f1, Ets1, Fos, Gata2, Hnf4a [PAZAR, DoRothEA confidence D]; Usf1, Usf2 [ENCODE-proximal]

Target: Cdk7
Identifier: Q03147
Protein name: Cyclin-dependent kinase 7